Organism: Arabidopsis thaliana

Inferred computationally, by protein orthology, from the curated rice pathway; names of forms and residue numbers follow that pathway's proteins.

Steps:

1. Pyridoxal kinase
Equation: ATP + PXL => ADP + PXLP
Location: cytosol
Enzyme or catalyst: SOS4, pyridoxal kinase activity (EC 2.7.1.35)
Where:
  PXL = pyridoxal
  PXLP = pyridoxal 5'-phosphate(2-)

Members (1): SOS4

These steps make up the pathway: Pyridoxamine anabolism
Plant Reactome R-ATH-1119303

Part of: Cofactor biosyntheses